Methionine biosynthesis in Oceanotoga DSM 15011

Genome GCF_025837015.1 (Thermotogota); 4 of 10 orthologous groups present.

- MetC, Cystathionine gamma-synthase (COG0626; EC 2.5.1.48): OF820_RS08405 (WP_264149345.1, 384 aa), OF820_RS09795 (WP_264149547.1, 394 aa)
  O-succinyl-L-homoserine + L-cysteine = L,L-cystathionine + succinate + H(+)
- MetH1, Methionine synthase I (cobalamin-dependent), methyltransferase domain (COG0646; EC 2.1.1.13): OF820_RS01025 (WP_264150065.1, 781 aa), OF820_RS06400 (WP_264150731.1, 545 aa)
  (6S)-5-methyl-5,6,7,8-tetrahydrofolate + L-homocysteine = (6S)-5,6,7,8-tetrahydrofolate + L-methionine
- MetH2, Methionine synthase I, cobalamin-binding domain (COG1410; EC 2.1.1.13): OF820_RS01025 (WP_264150065.1, 781 aa), OF820_RS06400 (WP_264150731.1, 545 aa)
  (6S)-5-methyl-5,6,7,8-tetrahydrofolate + L-homocysteine = (6S)-5,6,7,8-tetrahydrofolate + L-methionine
- MetK, S-adenosylmethionine synthetase (COG0192; EC 2.5.1.6): OF820_RS01790 (WP_264150161.1, 402 aa)
  L-methionine + ATP + H2O = S-adenosyl-L-methionine + phosphate + diphosphate
Not found in this genome: ThrA (COG0460), MetA (COG1897), MET2 (COG2021), MET17 (COG2873), MetE (COG0620), MetK2 (COG1812)
